Flagellar assembly - Moellerella wisconsensis
KEGG pathway mwi02040
Organism: Moellerella wisconsensis (Prokaryotes > Bacteria > Enterobacteria > Moellerella)
Projected from a reference pathway through KEGG orthologs, so not all of it need apply to this organism.
Class: Cellular Processes > Cell motility

## Genes
fliE (MNY66_06215): flagellar hook-basal body complex protein FliE [K02408]
fliF (MNY66_06210): flagellar M-ring protein FliF [K02409]
fliG (MNY66_06205): flagellar motor switch protein FliG [K02410]
MNY66_06200: flagellar assembly protein FliH [K02411]
fliI (MNY66_06195): flagellar protein export ATPase FliI [K02412; EC 7.4.2.8]
fliJ (MNY66_06190): flagellar export protein FliJ [K02413]
MNY66_06185: flagellar hook-length control protein FliK [K02414]
fliL (MNY66_06180): flagellar basal body-associated protein FliL [K02415]
fliM (MNY66_06175): flagellar motor switch protein FliM [K02416]
fliN (MNY66_06170): flagellar motor switch protein FliN [K02417]
fliP (MNY66_06160): flagellar type III secretion system pore protein FliP [K02419]
fliQ (MNY66_06155): flagellar biosynthesis protein FliQ [K02420]
fliR (MNY66_06150): flagellar biosynthetic protein FliR [K02421]
flhA (MNY66_05815): flagellar biosynthesis protein FlhA [K02400]
flhB (MNY66_05810): flagellar biosynthesis protein FlhB [K02401]
flgA (MNY66_05830): flagellar basal body P-ring formation chaperone FlgA [K02386]
flgB (MNY66_05835): flagellar basal body rod protein FlgB [K02387]
flgC (MNY66_05840): flagellar basal body rod protein FlgC [K02388]
MNY66_05845: flagellar hook assembly protein FlgD [K02389]
flgE (MNY66_05850): flagellar hook protein FlgE [K02390]
MNY66_05855: flagellar basal body rod protein FlgF [K02391]
flgG (MNY66_05860): flagellar basal-body rod protein FlgG [K02392]
flgH (MNY66_05865): flagellar basal body L-ring protein FlgH [K02393]
MNY66_06130: flagellar basal body P-ring protein FlgI [K02394]
flgJ (MNY66_06135): flagellar assembly peptidoglycan hydrolase FlgJ [K02395]
flgK (MNY66_06140): flagellar hook-associated protein FlgK [K02396]
MNY66_06145: hypothetical protein [K02397]
MNY66_06245: hypothetical protein [K02406]
MNY66_06250: hypothetical protein [K02406]
fliD (MNY66_06240): flagellar filament capping protein FliD [K02407]
MNY66_06235: flagellar protein FliS [K02422]
motA (MNY66_05795): flagellar motor stator protein MotA [K02556]
motB (MNY66_05800): flagellar motor protein MotB [K02557]
flgM (MNY66_05825): flagellar biosynthesis anti-sigma factor FlgM [K02398]
MNY66_05820: hypothetical protein [K02399]
fliZ (MNY66_06260): flagella biosynthesis regulatory protein FliZ [K02425]
rpoD (MNY66_02360): RNA polymerase sigma factor RpoD [K03086]
flhD (MNY66_05785): flagellar transcriptional regulator FlhD [K02403]
flhC (MNY66_05790): flagellar transcriptional regulator FlhC [K02402]
MNY66_16240: flagellar transcriptional regulator FlhC [K02402]
rpoN (MNY66_02115): RNA polymerase factor sigma-54 [K03092]
MNY66_06255: RNA polymerase sigma factor FliA [K02405]
